EMBL GEMs Franconibacter pulveris DSM 19144: Folate Metabolism
Organism: Franconibacter pulveris DSM 19144
9 reactions and 10 genes.
The model file names no subsystems; reactions are grouped by the subsystem or pathway that their identifiers have in BiGG, VMH, KEGG or MetaCyc, so a group may be only a fragment of its pathway.

- Glycolaldehyde + H2O + Nicotinamide adenine dinucleotide => Glycolate + 2 H+ + Nicotinamide adenine dinucleotide - reduced in the cytosol. Glycolaldehyde dehydrogenase (EC 1.2.1.21), encoded by WP_024561384.1.
- 5-Formyltetrahydrofolate + H+ => H2O + 5,10-Methenyltetrahydrofolate in the cytosol. Aminomethyltransferase (EC 2.1.2.10), encoded by WP_024560367.1.
- H2O + 5,10-Methenyltetrahydrofolate <=> 10-Formyltetrahydrofolate + H+ in the cytosol. Methenyltetrahydrofolate cyclohydrolase (EC 3.5.4.9), encoded by WP_024559486.1.
- 10-Formyltetrahydrofolate + H2O => Formate + H+ + 5,6,7,8-Tetrahydrofolate in the cytosol. Formyltetrahydrofolate deformylase (EC 3.5.1.10), encoded by WP_024560937.1.
- Glycine + Nicotinamide adenine dinucleotide + 5,6,7,8-Tetrahydrofolate => CO2 + 5,10-Methylenetetrahydrofolate + Nicotinamide adenine dinucleotide - reduced + Ammonium in the cytosol. Glycine Cleavage System (EC 2.1.2.10), encoded by WP_024555107.1 and WP_024555534.1 and WP_024555535.1 and WP_024560365.1.
- 5,10-Methylenetetrahydrofolate + Nicotinamide adenine dinucleotide phosphate <=> 5,10-Methenyltetrahydrofolate + Nicotinamide adenine dinucleotide phosphate - reduced in the cytosol. Methylenetetrahydrofolate dehydrogenase (NADP) (EC 1.5.1.5), encoded by WP_024559486.1.
- H2O + 5,10-Methenyltetrahydrofolate => 5-Formyltetrahydrofolate + H+ in the cytosol. Tetrahydrofolate aminomethyltransferase (EC 2.1.2.10), encoded by WP_024558767.1.
- 2 H+ + 5,10-Methylenetetrahydrofolate + Nicotinamide adenine dinucleotide - reduced => 5-Methyltetrahydrofolate + Nicotinamide adenine dinucleotide in the cytosol. 5,10-methylenetetrahydrofolate reductase (NADH) (EC 1.5.1.20), encoded by WP_024556731.1.
- H+ + 5,10-Methylenetetrahydrofolate + Nicotinamide adenine dinucleotide - reduced => 5-Methyltetrahydrofolate + Nicotinamide adenine dinucleotide in the cytosol. 5,10-methylenetetrahydrofolate reductase (NADH) (EC 1.5.1.20), encoded by WP_024556731.1.

Genes: WP_024560367.1, WP_024560937.1, WP_024561384.1, WP_024555107.1, WP_024555534.1, WP_024555535.1, WP_024560365.1, WP_024559486.1, WP_024556731.1, WP_024558767.1